Triacylglycerol biosynthesis in Jimgerdemannia flammicorona

Class: Glycerolipid metabolism. Proteins placed by automatic annotation (unreviewed entries).

Member: diacylglycerol O-acyltransferase (EC 2.3.1.20). Genes: BC936DRAFT_142645 (A0A433DEX5), BC938DRAFT_478620 (A0A433QY84)
  an acyl-CoA + a 1,2-diacyl-sn-glycerol = a triacyl-sn-glycerol + CoA [RHEA:10868]
Member: diacylglycerol O-acyltransferase (EC 2.3.1.20); long-chain-alcohol O-fatty-acyltransferase (EC 2.3.1.75). Genes: BC936DRAFT_144038 (A0A433DNR4), BC938DRAFT_477027 (A0A433QPX6)
  an acyl-CoA + a 1,2-diacyl-sn-glycerol = a triacyl-sn-glycerol + CoA [RHEA:10868]
  a long chain fatty alcohol + a fatty acyl-CoA = a long-chain alcohol wax ester + CoA [RHEA:38443]
